Organism: Ceratophyllum demersum
Source: MapMan bin assignment (PLAZA 5.0)

Genes assigned to this bin (4):
CDE07G1679, CDE06G2459, CDE07G1389, CDE06G2206

MapMan bin: Nutrient uptake > nitrogen assimilation > nitrate uptake system > nitrate transporter (NRT2)
Identifier: 25.1.2.5
Parent bin: Nutrient uptake > nitrogen assimilation > nitrate uptake system
